Glycolate biosynthesis in Eoetvoesiella caeni

Class: Organic acid metabolism. Proteins placed by automatic annotation (unreviewed entries).

Sub-pathway: glycolate from 2-phosphoglycolate
Step 1 of 1: phosphoglycolate phosphatase (EC 3.1.3.18). Genes: DFR37_11334 (A0A366H2P5)
  2-phosphoglycolate + H2O = glycolate + phosphate [RHEA:14369]
